Organism: Phyllostachys edulis
Source: MapMan bin assignment (PLAZA 5.0)

Genes assigned to this bin (2):
- PH02Gene07568
- PH02Gene31239

MapMan bin: Cellular respiration > oxidative phosphorylation > cytochrome c oxidase complex > accessory assembly components > component COX15
Identifier: 2.4.5.2.3
Parent bin: Cellular respiration > oxidative phosphorylation > cytochrome c oxidase complex > accessory assembly components
